Organism: Micromonas pusilla CCMP1545
Source: MpusillaCyc enzyme list, placed on PMN pathways by enzyme name (computationally predicted pathway/genome database)

Steps:
1. L-aspartate + dioxygen => H+ + 2-iminosuccinate + hydrogen peroxide (EC 1.4.3.16)
   enzyme: L-aspartate oxidase, encoded by GENEWISE1PLUS.C_13_T10338
2. 2-iminosuccinate + glycerone phosphate => quinolinate + 2 H2O + phosphate (EC 2.5.1.72)
   enzyme: quinolinate synthase, encoded by MICPUC2.EUGENE.0000160317
3. 5-phospho-α-D-ribose 1-diphosphate + quinolinate + 2 H+ => β-nicotinate D-ribonucleotide + diphosphate + CO2 (EC 2.4.2.19)
   enzyme: quinolinate phosphoribosyltransferase (decarboxylating), encoded by PM.1_183
4. β-nicotinate D-ribonucleotide + ATP + H+ => nicotinate adenine dinucleotide + diphosphate (EC 2.7.7.18)
   no enzyme is linked to this step in the database
5. ammonium + ATP + nicotinate adenine dinucleotide => H+ + AMP + diphosphate + NAD+ (EC 6.3.1.5)
   no enzyme is linked to this step in the database
6. ATP + nicotinate adenine dinucleotide + L-glutamine + H2O => H+ + L-glutamate + AMP + diphosphate + NAD+ (EC 6.3.5.1)
   enzyme: NAD+ synthetase, glutamine dependent, encoded by MICPUC2.PG.C_30213
   follows step 4

Genes (4): GENEWISE1PLUS.C_13_T10338, MICPUC2.EUGENE.0000160317, PM.1_183, MICPUC2.PG.C_30213

Pathway name: NAD de novo biosynthesis I (from aspartate)

Identifier: PYRIDNUCSYN-PWY
Synonyms: nicotinamide adenine dinucleotide biosynthesis
Pathway class: NAD Biosynthesis
Evidence in the reference record: experimental

Summary (from the reference record of this pathway):
General background Nicotinamide adenine dinucleotide (NAD) and its phosphorylated derivative, nicotinamide adenine dinucleotide phosphate (NADP) are two of the most important coenzymes in redox reactions in the cell. Generally, NAD is involved in catabolic reactions, while NADP is involved in anabolic reactions. Because of the positive charge on the nitrogen atom in the nicotinamide ring, the oxidized forms of these compounds are often depicted as NAD+ and NADP+, respectively. Most oxidation reactions in cells are accomplished by the removal of hydrogen atoms. In reactions where NAD or NADP participate, two hydrogen atoms are typically removed from the substrate. During the reduction of NAD+ (or NADP+) the molecule acquires two electrons and one proton, while the second proton is released into the medium. Thus a typical reaction involving NAD is in the form: NAD+ + 2H -> NADH + H+ Additional roles for NAD in the cell have been suggested, including involvement in transcriptional regulation, longevity, and age-associated diseases. In yeast, it has been shown that NAD affects longevity and transcriptional silencing through the regulation of the Sir2p family of NAD-dependent deacetylases [PMID 12648681, 14724176]. NAD is synthesized via two major pathway families in both prokaryotic and eukaryotic systems; the de novo pathway, and the salvage pathway. About this pathway As a general rule, most prokaryotes utilize the aspartate de novo pathway, in which the nicotinate moiety of NAD is synthesized from aspartate [PMID 11153263], while in eukaryotes, the de novo pathway starts with tryptophan [PMID 12062417] (NAD de novo biosynthesis II (from tryptophan)). The first attempt to elucidate a procaryotic pathway to NAD was reported by Ortega and Brown in 1960 [PMID 13731310]. They implicated (incorrectly) glycerol and a dicarboxylic acid as precursors in the synthesis of the pyridine ring of NAD in E. coli. Subsequent work by Chandler et al. [PMID 4321550] established that L-aspartate is the dicarboxylic acid precursor. Suzuki et al., in 1973, established that the three carbon precursor is dihydroxyacetone phosphate (DHAP) and not glycerol [PMID 4351074]. In addition, Andreoli et al demonstrated that quinolinate was a key intermediate in this pathway [PMID 14013029]. Eventually it became clear that quinolinate is indeed a precursor, not only in this pathway, but in all known NAD biosynthetic pathways. In plants: In plants current evidence strongly supports the NAD biosynthetic route from L-aspartate. However, the finding of gene homologs encoding enzymes of the early steps in the kynurenine pathway (NAD de novo biosynthesis II (from tryptophan) in the genome sequence of rice (Oryza sativa) does not rule out this pathway in monocotyledones and remains to be further investigated [PMID 16698895] [PMID 14977569]. The genome of the dicotyledonous plant Arabidopsis thaliana contains homologs to all genes that encode enzymatic steps in the corresponding bacterial pathway (this pathway). Many of those homologous sequences are found in cDNA databases [PMID 14593172] which indicates their transcription and functional role as protein encoding genes. The first reaction is the conversion of L-aspartate to iminoaspartate catalyzed by the L-aspartate oxidase (AO). This enzyme has been partially purified from cotton [PMID 6338879]. The cDNA has also been isolated from Arabidopsis thaliana and its molecular function confirmed through functional complementation of L-aspartate oxidase deficient E. coli mutants (nadB-) [PMID 16698895]. It should be pointed out that the catalyzed reaction differs from the enzyme of the same name, assigned to EC 1.4.3.16, which deaminates L-aspartate forming oxaloacetate and NH3. Comparable to the L-aspartate oxidase of Arabidopsis thaliana the quinolinate synthase (QS) of this plant has been identified using a genomic approach. It could be demonstrated that the recombinant protein complemented quinolinate synthase deficient E. coli mutants (nadA-) as well as the embryo-lethal phenotype of the homozygous allele in Arabidopsis [PMID 16698895]. The third reaction in the early steps of NAD biosynthesis from L-aspartate is catalyzed by quinolinate phosphoribosyltransferase (QPRtase) which has been isolated and characterized from different plants [PMID 4422841] [PMID 11198422] [PMID 16698895]. The enzyme catalyzes the formation of nicotinate mononucleotide (NaMN) the first intermediate that is also a component of the NAD recycling cycle [PMID 16714307]. The activity of the last two enzymes of the pathway, nicotinic-acid mononucleotide adenylyltransferase (NaMN-AT) and NAD synthase (NAD-S) has been determined in tobacco. For Arabidopsis thaliana those enzymes have been shown to exist as homologs in the genome, each of them encoded by a single gene [PMID 16698895] [PMID 14977569] but their biochemical function remains to be confirmed.
